Organism: Oropetium thomaeum
Source: MapMan bin assignment (PLAZA 5.0)

Synthase (1):
Ot_Chr5_g03565

Phosphatase (10):
Ot_Chr1_g04238, Ot_Chr1_g21232, Ot_Chr1_g22062, Ot_Chr2_g05922, Ot_Chr2_gn32513, Ot_Chr4_gn34935, Ot_Chr7_g13340, Ot_Chr7_gn37927, Ot_Chr7_gn37929, Ot_Chr9_g02345

Trehalase (1):
Ot_Chr1_g21650

MapMan bin: Carbohydrate metabolism > trehalose metabolism
Identifier: 3.3
Parent bin: Carbohydrate metabolism
Child terms with annotated genes: Carbohydrate metabolism > trehalose metabolism > trehalose-6-phosphate synthase (1); Carbohydrate metabolism > trehalose metabolism > trehalose-6-phosphate phosphatase (10); Carbohydrate metabolism > trehalose metabolism > trehalase (1)
